Sucrose metabolism in Streptococcus vicugnae

Class: Glycan biosynthesis. Proteins placed by automatic annotation (unreviewed entries).

Other members. Genes: E0E04_05205 (A0A4R5G626)
